IMP biosynthesis via salvage pathway in Celeribacter halophilus

Class: Purine metabolism. Proteins placed by automatic annotation (unreviewed entries).

Sub-pathway: IMP from hypoxanthine
Step 1 of 1: hypoxanthine phosphoribosyltransferase (EC 2.4.2.8). Genes: SAMN04488138_1038 (A0A1I3PP95)
  IMP + diphosphate = hypoxanthine + 5-phospho-alpha-D-ribose 1-diphosphate [RHEA:17973]
  GMP + diphosphate = guanine + 5-phospho-alpha-D-ribose 1-diphosphate [RHEA:25424]
